# Folate transport and metabolism - Pectobacterium polaris
KEGG pathway ppoa04981
Organism: Pectobacterium polaris (Prokaryotes > Bacteria > Enterobacteria > Pectobacterium)
Derived from the reference map by orthology, which does not show that the pathway is active here.
Only part of this genome's gene assignments is listed here.
Class: Organismal Systems > Digestive system

## Genes
folA (BJK05_13250): dihydrofolate reductase [K00287; EC 1.5.1.3]
BJK05_02865: homocysteine S-methyltransferase [K00547; EC 2.1.1.10]
BJK05_13860: methionine synthase [K00548; EC 2.1.1.13]
BJK05_21575: thymidylate synthase [K00560; EC 2.1.1.45]
BJK05_10380: serine hydroxymethyltransferase [K00600; EC 2.1.2.1]
BJK05_19300: 5-formyltetrahydrofolate cyclo-ligase [K01934; EC 6.3.3.2]
